Organism: Streptomyces fungicidicus. Proteins placed by automatic annotation (unreviewed entries).

Sub-pathway: 5-phospho-alpha-D-ribose 1-diphosphate from D-ribose 5-phosphate (route I)
Step 1 of 1: ribose-phosphate diphosphokinase (EC 2.7.6.1). Genes: prs (CNQ36_14275, A0A494V0W4)
  D-ribose 5-phosphate + ATP = 5-phospho-alpha-D-ribose 1-diphosphate + AMP + H(+) [RHEA:15609]

Pathway: 5-phospho-alpha-D-ribose 1-diphosphate biosynthesis (metabolic intermediate biosynthesis) in Streptomyces fungicidicus.
